Organism: Mus musculus (translated from human by orthology)

Regulation collected from pathway and interaction resources:
Ube2l3 (Ubiquitin-conjugating enzyme E2 L3) acts on [this gene product] [ACSN, BioGRID, DIP, HINT, HPRD, Lit-BM-17, SPIKE; PMID 12820959, 15340381, 15668399, 18298802, 18997815, 17603074, 28957379, 10558980, 16142244, 10373495, 11027293, 15263005, 17131388, 17433363, 19204938, 19364824, 19591933, 19899154, 20351251, 20589759, 22350887, 23695783, 26216987, 28244869, 28924046, 29263404, 29643511, 30097011, 31492752, 32545848, 35045253, 36109631, 8576257, 9153201, 9575161, 9688277, 9990509, 11431533, 16713569]
[this gene product] ([this gene product]) inhibits [this gene product] [BioGRID, HINT, HPRD, Lit-BM-17, SIGNOR; PMID 21033666, 30361475, 10558980, 12620801, 15263005, 15331633, 17426036, 22496338, 23695783, 24273172, 26216987, 26506232, 28292943, 29263404, 30254168, 30920720, 31329371, 31492752, 35025136, 35045253, 36114200, 37707879, 38670961, 9575161, 9688277, 10864652]
Ube2d1 (Ubiquitin-conjugating enzyme E2 D1) acts on [this gene product] [ACSN, BioGRID, HINT, HPRD, SPIKE; PMID 12820959, 15340381, 15668399, 18298802, 18997815, 10066826, 14517261, 15001357, 17426036, 19240029, 23542176, 24743594, 27903893, 33961781, 8090726, 8576257, 9450543, 9575161, 16713569]
Ube2d2 (Ubiquitin-conjugating enzyme E2 D2) acts on [this gene product] [ACSN, HINT, Lit-BM-17; PMID 12820959, 15340381, 15668399, 18298802, 18997815, 19325566, 23695783, 24743594, 26216987, 27902311, 29643511, 30920720, 35025136, 36114200, 7724550, 9182527, 9990509]
Ube2d3 acts on [this gene product] [ACSN, HINT, HPRD, SPIKE; PMID 12820959, 15340381, 15668399, 18298802, 18997815, 11486026, 23695783, 24743594, 31492752, 9990509, 16713569]
Ube2l6 (Ubiquitin/ISG15-conjugating enzyme E2 L6) acts on [this gene product] [ACSN, HINT, HPRD, Lit-BM-17, SPIKE; PMID 12820959, 15340381, 15668399, 18298802, 18997815, 10558980, 17433363, 9153201, 16713569]
Ube2e1 (Ubiquitin-conjugating enzyme E2 E1) acts on [this gene product] [ACSN, HINT, HPRD, Lit-BM-17, SPIKE; PMID 12820959, 15340381, 15668399, 18298802, 18997815, 8576257, 9153201, 16713569]
Ube2g1 (Ubiquitin-conjugating enzyme E2 G1) acts on [this gene product] [ACSN, HPRD, SPIKE; PMID 12820959, 15340381, 15668399, 18298802, 18997815, 10558980, 16713569]
Ube2g2 (Ubiquitin-conjugating enzyme E2 G2) acts on [this gene product] [ACSN, HPRD, SPIKE; PMID 12820959, 15340381, 15668399, 18298802, 18997815, 10558980, 16713569]
Ube2c (Ubiquitin-conjugating enzyme E2 C) acts on [this gene product] [ACSN; PMID 12820959, 15340381, 15668399, 18298802, 18997815]
Ube2i (SUMO-conjugating enzyme UBC9) activates [this gene product] [ACSN, Cui2007, Wang; PMID 12820959, 15340381, 15668399, 18298802, 18997815]
Prkaca (cAMP-dependent protein kinase catalytic subunit alpha) inhibits [this gene product] [BioGRID, HINT, PhosphoSite, SIGNOR, iPTMnet; PMID 28835500, 35368029, 26255772, 28559284]
Blk (Tyrosine-protein kinase Blk) acts on [this gene product] [HPRD, PhosphoPoint, SPIKE; PMID 10449731, 16713569]
Mcm7 (DNA replication licensing factor MCM7) inhibits [this gene product] [HPRD, SPIKE, Wang; PMID 9852095, 16713569]
Abl1 (Tyrosine-protein kinase ABL1) inhibits [this gene product] [SIGNOR, iPTMnet; PMID 23581475]
Atm (Serine-protein kinase ATM) acts on [this gene product] [SPIKE; PMID 17525332]
Signalling regulators without a cited paper, each inhibits [this gene product]: Snca [Wang]
Signalling regulators without a cited paper, each activates [this gene product]: Snx6 [Cui2007, Wang]
Phosphorylation at Thr503 by Prkaca [SIGNOR; PMID 26255772]
Binding partners, no direction known: Ar [BioGRID, CancerCellMap, Cui2007, DIP, HINT, HPRD, NetPath, Wang; PMID 16254014, 9891052, 27903893, 36109631]; Eapp [HPRD, SPIKE; PMID 16713569]; Esr1 [BioGRID, DIP, HINT; PMID 16314411, 22865929, 9891052, 23542176, 31329371]; Esr2 [BioGRID, SPIKE; PMID 17962381, 25408199]; Fzd2 [Cui2007, Wang]; Gab2 [Cui2007, Wang]; Gtf2f1 [Cui2007, Wang]; Jade1 [HPRD, Lit-BM-17, SPIKE; PMID 16713569, 21900206, 24722188]; Mcm6 [HINT, IntAct; PMID 29426014, 32545848, 21653829]; Nras [Cui2007, Wang]; Pbp2 [Cui2007, Wang]; Pebp1 [Cui2007, Wang]; Rara [DIP, HINT, HPRD, Lit-BM-17, SPIKE; PMID 9891052, 33995501, 16713569]; Scamp1 [HPRD, SPIKE; PMID 16713569]; Ski [Cui2007, Wang]; Smad9 [HPRD, SPIKE; PMID 15231748, 16713569]; Smo [Cui2007, Wang]; Tat [HINT, HuRI, IntAct; PMID 25910212, 24722188, 31515488, 32296183]; Ubc [BioGRID, DIP, HINT; PMID 23439649, 21532592, 28190767, 28924046, 9575161]; Ubqln1 [HINT, Lit-BM-17, Wang; PMID 10983987, 29426014, 35358511, 36827983]; Ubqln2 [HINT, HPRD, Lit-BM-17; PMID 10983987, 29426014, 36827983]; Uchl5 [HINT, Wang; PMID 24743594, 33961781]

Target: Ube3a
Identifier: O08759
Protein name: Ubiquitin-protein ligase E3A